Organism: Microbacteriaceae bacterium SG E 30 P1, genome GCA_020535405.1 (Actinomycetota); 8 of 12 orthologous groups of one pathway present.

- ModA, ABC-type molybdate transport system, periplasmic component (COG0725): LH407_11210 (UDF12718.1, 255 aa)
- ModB, ABC-type molybdate transport system, permease component (COG4149): LH407_11215 (UDF12719.1, 272 aa)
- MoaA, GTP 3',8-cyclase MoaA (COG2896; EC 4.1.99.22): LH407_11490 (UDF12771.1, 355 aa)
  GTP + AH2 + S-adenosyl-L-methionine = (8S)-3',8-cyclo-7,8-dihydroguanosine 5'-triphosphate + 5'-deoxyadenosine + L-methionine + A + H(+)
- MoaC, Molybdenum cofactor biosynthesis enzyme MoaC (COG0315; EC 4.6.1.17): LH407_11505 (UDF12774.1, 314 aa)
  (8S)-3',8-cyclo-7,8-dihydroguanosine 5'-triphosphate = cyclic pyranopterin phosphate + diphosphate
- MoaE, Molybdopterin synthase catalytic subunit MoaE (COG0314; EC 2.8.1.12): LH407_11500 (UDF12773.1, 137 aa)
  2 [molybdopterin-synthase sulfur-carrier protein]-C-terminal-Gly-aminoethanethioate + cyclic pyranopterin phosphate + H2O = molybdopterin + 2 [molybdopterin-synthase sulfur-carrier protein]-C-terminal Gly-Gly + 2 H(+)
- ThiF, Molybdopterin biosynthesis adenylyltransferase (COG0476; EC 2.7.7.80): LH407_11515 (UDF12776.1, 352 aa)
  [molybdopterin-synthase sulfur-carrier protein]-C-terminal Gly-Gly + ATP + H(+) = [molybdopterin-synthase sulfur-carrier protein]-C-terminal Gly-Gly-AMP + diphosphate
- MoeA, Molybdopterin Mo-transferase (COG0303; EC 2.10.1.1): LH407_11510 (UDF12775.1, 393 aa)
  adenylyl-molybdopterin + molybdate = Mo-molybdopterin + AMP + H(+)
- MoaB, Molybdopterin adenylyltransferase MoaB/MogA (COG0521; EC 2.7.7.75): LH407_11505 (UDF12774.1, 314 aa)
  molybdopterin + ATP + H(+) = adenylyl-molybdopterin + diphosphate
Not found in this genome: ModC (COG4148), MoaD (COG1977), MobA (COG0746), MobB (COG1763)

Pathway or system: Molybdopterin biosynthesis.
